Sphingolipid metabolism in Aspergillus fumigatus
Subsystem of Afu_draft (panAsp-GEM), a genome-scale metabolic model of Aspergillus fumigatus. It holds 29 reactions and 32 genes.
The model file names no subsystems; reactions are grouped by the subsystem or pathway that their identifiers have in BiGG, VMH, KEGG or MetaCyc, so a group may be only a fragment of its pathway.

reaction | equation | compartment | EC | gene rule | PMID
R2452: Sphingomyelin cholinephosphohydrolase | H2O + Sphingomyelin <=> choline phosphate + N-Acylsphingosine | extracellular | 3.1.4.12 | cluster_4154 or cluster_6421 | -
R2450: N-Acylsphingosine amidohydrolase | H2O + N-Acylsphingosine => fatty acid + sphingosine | extracellular | 3.5.1.23 | cluster_2698 | -
R2453: Sphingomyelin cholinephosphohydrolase | H2O + Sphingomyelin <=> N-Acylsphingosine + choline phosphate | cytoplasm | 3.1.4.12 | cluster_4154 or cluster_6421 | -
R2493: UDP-glucose:N-acylsphingosine D-glucosyltransferase | N-Acylsphingosine + UDP-glucose <=> UDP + Glucosylceramide | cytoplasm | 2.4.1.80 | cluster_5283 | -
R2454: Acyl-CoA:sphingosine N-acyltransferase | acyl-CoA [endoplasmic_reticulum] + Sphingosyl-phosphocholine [endoplasmic_reticulum] <=> coenzyme A [endoplasmic_reticulum] + Sphingomyelin [endoplasmic_reticulum] | endoplasmic_reticulum | 2.3.1.24 | cluster_307 or cluster_8054 | -
R2451: acyl-CoA:sphingosine N-acyltransferase | acyl-CoA [endoplasmic_reticulum] + sphingosine [endoplasmic_reticulum] <=> coenzyme A [endoplasmic_reticulum] + N-Acylsphingosine [endoplasmic_reticulum] | endoplasmic_reticulum | 2.3.1.24 | cluster_307 or cluster_8054 | -
R2468: acyl-CoA: phytosphingosine N-acyltransferase | phytosphingosine [endoplasmic_reticulum] + C26-CoA [endoplasmic_reticulum] <=> coenzyme A [endoplasmic_reticulum] + Ceramide II [endoplasmic_reticulum] | endoplasmic_reticulum | 2.3.1.24 | cluster_307 or cluster_8054 | -
R2491: acyl-CoA:sphingosine N-acyltransferase | acyl-CoA [endoplasmic_reticulum] + sphinganine [endoplasmic_reticulum] <=> coenzyme A [endoplasmic_reticulum] + Dihydroceramide [endoplasmic_reticulum] | endoplasmic_reticulum | 2.3.1.24 | cluster_307 or cluster_8054 | -
R2490: dihydroceramide,ferrocytochrome b5:oxygen oxidoreductase (C4-hydroxylating) | NADPH [endoplasmic_reticulum] + oxygen [endoplasmic_reticulum] + Dihydroceramide [endoplasmic_reticulum] => H2O [endoplasmic_reticulum] + NADP(+) [endoplasmic_reticulum] + Ceramide II [endoplasmic_reticulum] | endoplasmic_reticulum | 1.14.18.5 | cluster_1741 or cluster_8442 | -
R2467: 3-sn-phosphatidate phosphohydrolase | H2O [endoplasmic_reticulum] + Ceramide 1-phosphate [endoplasmic_reticulum] <=> phosphate [endoplasmic_reticulum] + N-Acylsphingosine [endoplasmic_reticulum] | endoplasmic_reticulum | 3.1.3.4, 3.1.3.- | cluster_3236 or cluster_5852 or cluster_6815 | -
R2458: beta-D-Galactosyl-1,4-beta-D-glucosylceramide galactohydrolase | H2O + beta-D-Galactosyl-(1->4)-beta-D-glucosyl-(1<->1)-ceramide <=> D-galactose + Glucosylceramide | extracellular | 3.2.1.23 | cluster_1196 or cluster_1272 or cluster_1330 or cluster_1340 or cluster_1357 or cluster_1516 | -
R2463: Digalactosylceramide galactohydrolase | H2O + Digalactosylceramide <=> D-galactose + Galactosylceramide | extracellular | 3.2.1.22 | cluster_2582 or cluster_2832 or cluster_3638 or cluster_5562 or cluster_625 or cluster_6399 or cluster_8033 | -
R2462: Acylneuraminyl hydrolase | N-acetylneuraminate + Galactosylceramide <=> H2O + GM4 | extracellular | 3.2.1.18 | cluster_8967 | -
R2465: Sulfatide sulfohydrolase; Cerebroside-3-sulfate 3-sulfohydrolase | H2O + galactosylceramide sulfates <=> sulfate + Galactosylceramide | extracellular | 3.1.6.1, 3.1.6.8 | cluster_2267 | -
R2464: Sulfatide sulfohydrolase; Cerebroside-3-sulfate 3-sulfohydrolase | H2O + galactosylceramide sulfates <=> sulfate + Galactosylceramide | cytoplasm | 3.1.6.1, 3.1.6.8 | cluster_3936 | -
R2466: 3-sn-phosphatidate phosphohydrolase | H2O [endoplasmic_reticulum] + sphingosine-1-phosphate [endoplasmic_reticulum] => phosphate [endoplasmic_reticulum] + sphingosine [endoplasmic_reticulum] | endoplasmic_reticulum | 3.1.3.4, 3.1.3.- | cluster_3236 or cluster_5852 or cluster_6815 | -
R2469: Phytoceramide amidohydrolase | H2O + Ceramide II => fatty acid + phytosphingosine | extracellular | 3.5.1.23 | cluster_2698 | -
R793: Sphinganine:NADP+ 3-oxidoreductase | NADPH + 3-dehydrosphinganine => NADP(+) + sphinganine | extracellular | 1.1.1.102 | cluster_10050 | -
R2476: acyl-CoA: phytosphingosine N-acyltransferase | phytosphingosine [endoplasmic_reticulum] + hexacosanoyl-CoA [endoplasmic_reticulum] => coenzyme A [endoplasmic_reticulum] + ceramide-1 (C26) [endoplasmic_reticulum] | endoplasmic_reticulum | 2.3.1.24 | cluster_307 or cluster_8054 | -
R2481: Palmitoyl-CoA:L-serine C-palmitoyltransferase (decarboxylating) | palmitoyl-CoA [endoplasmic_reticulum] + L-serine [endoplasmic_reticulum] => coenzyme A [endoplasmic_reticulum] + CO2 [endoplasmic_reticulum] + 3-dehydrosphinganine [endoplasmic_reticulum] | endoplasmic_reticulum | 2.3.1.50 | cluster_3514 and cluster_6595 | -
R2482: Sphinganine-1-phosphate pamlmitaldehyde-lyase | sphinganine 1-phosphate [endoplasmic_reticulum] => Ethanolamine phosphate [endoplasmic_reticulum] + hexadecanal [endoplasmic_reticulum] | endoplasmic_reticulum | 4.1.2.27 | cluster_3978 | -
R2487: sphingosine-1-phosphate palmitaldehyde-lyase (phosphoethanolamine-forming) | sphingosine-1-phosphate [endoplasmic_reticulum] <=> Ethanolamine phosphate [endoplasmic_reticulum] + Hexadecenal [endoplasmic_reticulum] | endoplasmic_reticulum | 4.1.2.27, 4.1.2.- | cluster_3978 | -
R2483: 3-sn-phosphatidate phosphohydrolase | H2O [endoplasmic_reticulum] + sphinganine 1-phosphate [endoplasmic_reticulum] => phosphate [endoplasmic_reticulum] + sphinganine [endoplasmic_reticulum] | endoplasmic_reticulum | 3.1.3.4, 3.1.3.- | cluster_3236 or cluster_5852 or cluster_6815 | -
R2475: acyl-CoA:sphingosine N-acyltransferase | sphinganine [endoplasmic_reticulum] + hexacosanoyl-CoA [endoplasmic_reticulum] => coenzyme A [endoplasmic_reticulum] + ceramide-1 (C26) [endoplasmic_reticulum] | endoplasmic_reticulum | 2.3.1.24 | cluster_307 or cluster_8054 | -
R2485: ATP:sphinganine 1-phosphotransferase | ATP + sphinganine => ADP + sphinganine 1-phosphate | cytoplasm | 2.7.1.91 | cluster_6577 | -
R2489: dihydroceramide,ferrocytochrome b5:oxygen oxidoreductase (C4-hydroxylating) | NADPH + oxygen + Dihydroceramide => NADP(+) + H2O + Ceramide II | mitochondrion | 1.14.18.5 | cluster_1741 or cluster_8442 | -
R2492: UDP-glucose:N-acylsphingosine D-glucosyltransferase | N-Acylsphingosine + UDP-glucose <=> UDP + Glucosylceramide | nucleus | 2.4.1.80 | cluster_5283 | -
R2496: ATP:sphingosine 1-phosphotransferase; sphingosine kinase | ATP + sphingosine => ADP + sphingosine-1-phosphate | cytoplasm | 2.7.1.91 | cluster_6577 | -
R2497: N-acylsphingosine amidohydrolase | H2O + Dihydroceramide => fatty acid + sphinganine | extracellular | 3.5.1.23 | cluster_2698 | -